# Photosynthesis > photophosphorylation > photosystem I > LHC-I complex > component LHCa2

Organism: Punica granatum
Source: MapMan bin assignment (PLAZA 5.0)

Genes assigned to this bin (1):
- PGR119G2271

Identifier: 1.1.4.1.2
Parent bin: Photosynthesis > photophosphorylation > photosystem I > LHC-I complex
